Arginine biosynthesis in Desulfomarina profundi KT2

Genome GCF_019703855.1 (Thermodesulfobacteriota); 11 of 12 orthologous groups present.

- ArgA, N-acetylglutamate synthase (COG1246; EC 2.3.1.1): LO777_RS16050 (WP_228854862.1, 448 aa)
  L-glutamate + acetyl-CoA = N-acetyl-L-glutamate + CoA + H(+)
- ArgJ, Glutamate N-acetyltransferase (ornithine transacetylase) (COG1364; EC 2.3.1.1;EC 2.3.1.35): LO777_RS04300 (WP_228856329.1, 394 aa)
  L-glutamate + acetyl-CoA = N-acetyl-L-glutamate + CoA + H(+); N(2)-acetyl-L-ornithine + L-glutamate = N-acetyl-L-glutamate + L-ornithine
- ArgB, N-acetylglutamate kinase (COG0548; EC 2.7.2.8): LO777_RS16050 (WP_228854862.1, 448 aa), LO777_RS17860 (WP_228855185.1, 299 aa)
  N-acetyl-L-glutamate + ATP = N-acetyl-L-glutamyl 5-phosphate + ADP
- ArgD, Acetylornithine aminotransferase (COG0160; EC 2.6.1.11): LO777_RS04780 (WP_228856407.1, 436 aa), LO777_RS13425 (WP_228854397.1, 463 aa)
  N(2)-acetyl-L-ornithine + 2-oxoglutarate = N-acetyl-L-glutamate 5-semialdehyde + L-glutamate
- ArgD, Acetylornithine aminotransferase (COG4992; EC 2.6.1.11;EC 2.6.1.17): LO777_RS17865 (WP_228857414.1, 402 aa)
  N(2)-acetyl-L-ornithine + 2-oxoglutarate = N-acetyl-L-glutamate 5-semialdehyde + L-glutamate; N-succinyl-(2S,6S)-2,6-diaminopimelate + 2-oxoglutarate = (S)-2-succinylamino-6-oxoheptanedioate + L-glutamate
- ArgE, Acetylornithine deacetylase (COG0624; EC 3.5.1.16): LO777_RS00955 (WP_228855721.1, 389 aa), LO777_RS13575 (WP_228854426.1, 374 aa), LO777_RS13925 (WP_228854486.1, 462 aa), LO777_RS15885 (WP_228854830.1, 78 aa), LO777_RS15890 (WP_228854831.1, 338 aa), LO777_RS19155 (WP_228855421.1, 367 aa)
  N(2)-acetyl-L-ornithine + H2O = L-ornithine + acetate
- CarA, Carbamoylphosphate synthase small subunit (COG0505; EC 6.3.5.5): LO777_RS12955 (WP_228854312.1, 375 aa)
  hydrogencarbonate + L-glutamine + 2 ATP + H2O = carbamoyl phosphate + L-glutamate + 2 ADP + phosphate + 2 H(+)
- CarB, Carbamoylphosphate synthase large subunit (COG0458; EC 6.3.5.5): LO777_RS12960 (WP_228854313.1, 1070 aa)
  hydrogencarbonate + L-glutamine + 2 ATP + H2O = carbamoyl phosphate + L-glutamate + 2 ADP + phosphate + 2 H(+)
- ArgF, Ornithine carbamoyltransferase (COG0078; EC 2.1.3.3): LO777_RS15850 (WP_228854823.1, 401 aa), LO777_RS17870 (WP_228855186.1, 303 aa)
  carbamoyl phosphate + L-ornithine = L-citrulline + phosphate + H(+)
- ArgG, Argininosuccinate synthase (COG0137; EC 6.3.4.5): LO777_RS17875 (WP_228855187.1, 409 aa)
  L-citrulline + L-aspartate + ATP = 2-(N(omega)-L-arginino)succinate + AMP + diphosphate + H(+)
- ArgH, Argininosuccinate lyase (COG0165; EC 4.3.2.1): LO777_RS17880 (WP_228855188.1, 470 aa)
  2-(N(omega)-L-arginino)succinate = fumarate + L-arginine
Not found in this genome: ArgC (COG0002)
